# Malaria - Camelus bactrianus (Bactrian camel)
KEGG pathway cbai05144
Organism: Camelus bactrianus (Bactrian camel) (Eukaryotes > Animals > Mammals > Artiodactyla)
Derived from the reference map by orthology, which does not show that the pathway is active here.
Class: Human Diseases > Infectious disease: parasitic

[Interactions and regulation (reference wiring, genes placed by orthology)]
- TLR9 activates MYD88.
- TLR2/TLR4 activates MYD88.
- HGF activates MET.
- ITGAL/ITGB2 binds ICAM1.
- CD40LG binds CD40.

[Genes]
- TNF (105074074): tumor necrosis factor [K03156]
- CD40 (105071882): tumor necrosis factor receptor superfamily member 5 isoform X1 [K03160]
- CD40LG (105067053): CD40 ligand [K03161]
- CR1 (105075451): complement receptor type 1 [K04011]
- IL1B (105072137): interleukin-1 beta [K04519]
- LRP1 (105062117): LOW QUALITY PROTEIN: prolow-density lipoprotein receptor-related protein 1 [K04550]
- THBS4 (105064344): thrombospondin-4 [K04659]
- THBS3 (105068159): LOW QUALITY PROTEIN: thrombospondin-3 [K04659]
- THBS2 (105077645): thrombospondin-2 [K04659]
- COMP (105082587): cartilage oligomeric matrix protein [K04659]
- IFNG (105081344): interferon gamma [K04687]
- MYD88 (105061728): myeloid differentiation primary response protein MyD88 isoform X1 [K04729]
- MET (105063149): hepatocyte growth factor receptor [K05099; EC 2.7.10.1]
- IL6 (105079801): interleukin-6 [K05405]
- IL12A (105066646): interleukin-12 subunit alpha [K05406]
- CSF3 (105073250): granulocyte colony-stimulating factor [K05423]
- IL10 (105075425): interleukin-10 [K05443]
- HGF (105062379): hepatocyte growth factor isoform X1 [K05460]
- IL18 (105080059): interleukin 18 [K05482]
- ITGAL (105082804): integrin alpha-L isoform X1 [K05718]
- SDC1 (105062950): syndecan-1 [K06257]
- 105062382: platelet glycoprotein 4-like [K06259]
- 105062383: platelet glycoprotein 4 [K06259]
- ITGB2 (105078000): integrin beta-2 [K06464]
- PECAM1 (105063957): platelet endothelial cell adhesion molecule [K06471]
- ICAM1 (105068375): intercellular adhesion molecule 1 [K06490]
- SELE (105068079): E-selectin [K06494]
- SELP (105068077): P-selectin isoform X1 [K06496]
- CD81 (105070384): CD81 antigen [K06508]
- VCAM1 (105065360): vascular cell adhesion protein 1 [K06527]
- KLRB1 (105062188): killer cell lectin-like receptor subfamily B member 1 [K06543]
- ACKR1 (105069492): atypical chemokine receptor 1 [K06574]
- GYPC (105068812): glycophorin-C [K06576]
- KLRK1 (105062208): NKG2-D type II integral membrane protein [K06728]
- CXCL8 (105080383): interleukin-8 [K10030]
- TLR2 (105079727): toll-like receptor 2 isoform X1 [K10159]
- TLR4 (105070721): LOW QUALITY PROTEIN: toll-like receptor 4 [K10160]
- TLR9 (105080186): toll-like receptor 9 [K10161]
- TGFB1 (105062879): transforming growth factor beta-1 [K13375]
- TGFB2 (105083972): transforming growth factor beta-2 isoform X1 [K13376]
- TGFB3 (105075375): LOW QUALITY PROTEIN: transforming growth factor beta-3 [K13377]
- 105065748: hemoglobin subunit alpha [K13822]
- 105061856: hemoglobin subunit beta [K13823]
- CCL2 (105081283): C-C motif chemokine 2 [K14624]
- SDC2 (105079311): syndecan-2 [K16336]
- THBS1 (105076884): LOW QUALITY PROTEIN: thrombospondin-1 [K16857]
- MAGOHB (105062215): killer cell lectin-like receptor subfamily A [K23459]
